Organism: Drosophila grimshawi. Proteins placed by automatic annotation (unreviewed entries).

Sub-pathway: selenocysteinyl-tRNA(Sec) from L-seryl-tRNA(Sec) (archaeal/eukaryal route)
Step 2 of 2: O-phospho-L-seryl-tRNA(Sec):L-selenocysteinyl-tRNA synthase (EC 2.9.1.2). Genes: Dgri\GH22940 (Dgri_GH22940, B4JST2)
  O-phospho-L-seryl-tRNA(Sec) + selenophosphate + H2O = L-selenocysteinyl-tRNA(Sec) + 2 phosphate [RHEA:25041]

Pathway: selenocysteinyl-tRNA(Sec) biosynthesis (aminoacyl-trna biosynthesis) in Drosophila grimshawi.
